Organism: Ligilactobacillus agilis DSM 20509. Proteins placed by automatic annotation (unreviewed entries).

Sub-pathway: glycerone phosphate from L-rhamnose
Step 1 of 3: L-rhamnose isomerase (EC 5.3.1.14). Genes: rhaA (FC14_GL001253, A0A0R2A8J8)
  L-rhamnopyranose = L-rhamnulose [RHEA:23160]
Step 2 of 3: rhamnulokinase (EC 2.7.1.5). Genes: rhaB (FC14_GL001252, A0A0R2ABH0)
  L-rhamnulose + ATP = L-rhamnulose 1-phosphate + ADP + H(+) [RHEA:20117]
Step 3 of 3: rhamnulose-1-phosphate aldolase (EC 4.1.2.19). Genes: rhaD (FC14_GL001254, A0A0R2AGX1)
  L-rhamnulose 1-phosphate = (S)-lactaldehyde + dihydroxyacetone phosphate [RHEA:19689]

Pathway: L-rhamnose degradation (carbohydrate degradation) in Ligilactobacillus agilis DSM 20509.
